Organism: Paenalcaligenes hominis microbial, genome GCF_002005365.1 (Betaproteobacteria); 7 of 9 orthologous groups of one pathway present.

- LpxC, UDP-3-O-acyl-N-acetylglucosamine deacetylase (COG0774; EC 3.5.1.108): PAEH1_RS11390 (WP_077734666.1, 308 aa)
- LpxB, Lipid A disaccharide synthetase (COG0763; EC 2.4.1.182): PAEH1_RS02020 (WP_254045825.1, 392 aa)
- LpxK, Tetraacyldisaccharide-1-P 4'-kinase (Lipid A 4'-kinase) (COG1663; EC 2.7.1.130): PAEH1_RS03280 (WP_159436817.1, 349 aa)
- KdsA, 3-deoxy-D-manno-octulosonic acid (KDO) 8-phosphate synthase (COG2877; EC 2.5.1.55): PAEH1_RS03415 (WP_077733398.1, 280 aa), PAEH1_RS04930 (WP_077733633.1, 280 aa)
- KdsB, CMP-2-keto-3-deoxyoctulosonic acid synthetase (COG1212; EC 2.7.7.38): PAEH1_RS03290 (WP_077733383.1, 254 aa)
- KdtA, 3-deoxy-D-manno-octulosonic-acid transferase (COG1519; EC 2.4.99.12;EC 2.4.99.13): PAEH1_RS07420 (WP_254045712.1, 390 aa), PAEH1_RS14330 (WP_254045711.1, 62 aa)
- LpxP, Palmitoleoyl-ACP: Kdo2-lipid-IV acyltransferase (COG1560; EC 2.3.1.242): PAEH1_RS10465 (WP_077734458.1, 284 aa)
Not found in this genome: LpxA (COG1043), LpxD (COG1044)

Pathway or system: Lipid A biosynthesis.
